Organism: Promethearchaeota archaeon bin132, genome GCA_020343655.1 (Asgardarchaeota); 1 of 3 orthologous groups of one pathway present.

- ThrC, Threonine synthase (COG0498; EC 4.2.3.1): JSV23_09975 (UCD01195.1, 446 aa)
Not found in this genome: ThrB (COG0083), SrkA (COG2334)

Pathway or system: Threonine biosynthesis.
